Mycobactin biosynthesis in Streptomyces roseochromogenus subsp. oscitans DS 12.976

Class: Siderophore biosynthesis. Proteins placed by automatic annotation (unreviewed entries).

Other members. Genes: M878_29060 (V6K1W6), M878_22470 (V6KAJ0), M878_10915 (V6KQG1)
